MapMan bin: RNA processing > pre-mRNA splicing > spliceosome-associated non-snRNP factor activities > splicing factor (NSR)
Species: Oryza sativa Kitaake
Database: MapMan bin assignment (PLAZA 5.0)
Identifier: 16.2.6.6
Parent bin: RNA processing > pre-mRNA splicing > spliceosome-associated non-snRNP factor activities

Genes assigned to this bin (5):
- OsKitaake06g017100
- OsKitaake06g034100
- OsKitaake08g238800
- OsKitaake09g171900
- OsKitaake09g172000
